Pathway: Glycosylphosphatidylinositol (GPI)-anchor biosynthesis - Drosophila navojoa
KEGG pathway dnv00563
Organism: Drosophila navojoa (Eukaryotes > Animals > Insects > Diptera)
Projected from a reference pathway through KEGG orthologs, so not all of it need apply to this organism.
Class: Metabolism > Glycan biosynthesis and metabolism

[GPI-anchor remodeling (module M00983, complete in this genome)]
1) C22970 => C22971. C22970 + H2O <=> C22971 + Hexadecanoic acid (R13398, EC 3.-.-.-). Catalysed by GPI inositol-deacylase: PGAP1 (108657269).
2) C22971 => C22963. C22971 + H2O <=> C22963 + Ethanolamine phosphate (R13399, EC 3.1.-.-). Catalysed by ethanolamine phosphate phosphodiesterase: PGAP5 (108649722).
3) C22963 => C22964. C22963 + H2O <=> C22964 + Unsaturated fatty acid (R13394, EC 3.1.1.-). Catalysed by post-GPI attachment to proteins factor 3: PGAP3 (108654282).
4) C22964 => C22965. C22964 + Stearoyl-CoA <=> C22965 + CoA (R13396, EC 2.3.1.-). Catalysed by post-GPI attachment to proteins factor 2: 108655351, 115562050, PGAP2 (115562051).

[GPI-anchor biosynthesis, core oligosaccharide (module M00065, partly present)]
1) 1-Phosphatidyl-D-myo-inositol => (GlcNAc)1 (Ino-P)1. UDP-N-acetyl-D-glucosamine + 1-Phosphatidyl-D-myo-inositol <=> UDP + G00143 (R05916, EC 2.4.1.198). Catalysed by phosphatidylinositol N-acetylglucosaminyltransferase subunit A: PIG-A (108654808); phosphatidylinositol N-acetylglucosaminyltransferase subunit H: PIG-H (108660082); phosphatidylinositol N-acetylglucosaminyltransferase subunit C: PIG-C (108651044); phosphatidylinositol N-acetylglucosaminyltransferase subunit Q: PIG-Q (108655481); phosphatidylinositol N-acetylglucosaminyltransferase subunit P: PIG-P (108660158); dolichol phosphate-mannose biosynthesis regulatory protein: Dpm2 (115563471).
2) (GlcNAc)1 (Ino-P)1 => (GlcN)1 (Ino-P)1. G00143 + H2O <=> G00144 + Acetate (R05917, EC 3.5.1.89). Catalysed by N-acetylglucosaminylphosphatidylinositol deacetylase: PIG-L (108659677).
3) (GlcN)1 (Ino-P)1 => (GlcN)1 (Ino(acyl)-P)1. G00144 + Palmitoyl-CoA <=> G00145 + CoA (R05918, EC 2.3.-.-). Catalysed by glucosaminylphosphatidylinositol acyltransferase: 108650534, 108650727, PIG-Wa (108649708).
4) (GlcN)1 (Ino(acyl)-P)1 => (GlcN)1 (Ino(acyl)-P)1 (Man)1. Dolichyl phosphate D-mannose + G00145 <=> Dolichyl phosphate + G00146 (R05919, EC 2.4.1.-). Catalysed by GPI mannosyltransferase 1 subunit M: PIG-M (108653837); GPI mannosyltransferase 1 subunit X: PIG-X (108655257).
5) (GlcN)1 (Ino(acyl)-P)1 (Man)1 <=> (GlcN)1 (Ino(acyl)-P)1 (Man)2. G00146 + Dolichyl phosphate D-mannose <=> G13128 + Dolichyl phosphate (R12350, EC 2.4.1.-). Catalysed by GPI mannosyltransferase 2: PIG-V (108655075).
6) (GlcN)1 (Ino(acyl)-P)1 (Man)2 <=> (GlcN)1 (Ino(acyl)-P)1 (Man)2 (EtN)1 (P)1. G13128 + Phosphatidylethanolamine <=> G00148 + 1,2-Diacyl-sn-glycerol (R12351, EC 2.7.-.-). Catalysed by GPI ethanolamine phosphate transferase 1: 108659649, PIG-N (108654792), 108659650.
7) (GlcN)1 (Ino(acyl)-P)1 (Man)2 (EtN)1 (P)1 => (GlcN)1 (Ino(acyl)-P)1 (Man)3 (EtN)1 (P)1. Dolichyl phosphate D-mannose + G00148 <=> Dolichyl phosphate + G00149 (R05922, EC 2.4.1.-). Catalysed by GPI mannosyltransferase 3: PIG-B (108652369).
8) (GlcN)1 (Ino(acyl)-P)1 (Man)3 (EtN)1 (P)1 => (GlcN)1 (Ino(acyl)-P)1 (Man)3 (EtN)2 (P)2. Phosphatidylethanolamine + G00149 <=> 1,2-Diacyl-sn-glycerol + G13044 (R08107, EC 2.7.-.-). Catalysed by GPI ethanolamine phosphate transferase 2/3 subunit F: PIG-F (108651005); GPI ethanolamine phosphate transferase 3 subunit O: PIG-O (108653881).
9) (GlcN)1 (Ino(acyl)-P)1 (Man)3 (EtN)2 (P)2 => (GlcN)1 (Ino(acyl)-P)1 (Man)3 (EtN)3 (P)3. Phosphatidylethanolamine + G13044 <=> 1,2-Diacyl-sn-glycerol + G13152 (R12702, EC 2.7.-.-). Catalysed by GPI ethanolamine phosphate transferase 2/3 subunit F: PIG-F; ethanolamine phosphate transferase 2 subunit G: PIG-G (108653005).

[Further reactions]
Dolichyl phosphate D-mannose + (GlcN)1 (Ino(acyl)-P)1 (Man)3 (EtN)1 (P)1 => (GlcN)1 (Ino(acyl)-P)1 (Man)4 (EtN)1 (P)1. Dolichyl phosphate D-mannose + G00149 <=> Dolichyl phosphate + G00140 (R07129, EC 2.4.1.-). Catalysed by GPI mannosyltransferase 4: PIG-Z (108654933).
(GlcN)1 (Ino(acyl)-P)1 (Man)4 (EtN)1 (P)1 + Phosphatidylethanolamine => (GlcN)1 (Ino(acyl)-P)1 (Man)4 (EtN)2 (P)2. Phosphatidylethanolamine + G00140 <=> 1,2-Diacyl-sn-glycerol + G00141 (R05923, EC 2.7.-.-). Catalysed by GPI ethanolamine phosphate transferase 2/3 subunit F: PIG-F; GPI ethanolamine phosphate transferase 3 subunit O: PIG-O.
(GlcN)1 (Ino(acyl)-P)1 (Man)4 (EtN)2 (P)2 + Phosphatidylethanolamine => (GlcN)1 (Ino(acyl)-P)1 (Man)4 (EtN)3 (P)3. Phosphatidylethanolamine + G00141 <=> 1,2-Diacyl-sn-glycerol + G00151 (R05924, EC 2.7.-.-). Catalysed by GPI ethanolamine phosphate transferase 2/3 subunit F: PIG-F; ethanolamine phosphate transferase 2 subunit G: PIG-G.
C22972 => Hexadecanoic acid + C22966. C22972 + H2O <=> C22966 + Hexadecanoic acid (R12687, EC 3.-.-.-). Catalysed by GPI inositol-deacylase: PGAP1.

[Other genes on the map]
GAA1 (108656442): glycosylphosphatidylinositol anchor attachment 1 protein [K05289]
PIG-K (108658610): putative GPI-anchor transamidase [K05290]
PIG-T (108655428): GPI transamidase component PIG-T [K05292]
PIG-U (115563017): phosphatidylinositol glycan anchor biosynthesis class U protein [K05293]

[Modules complete in this genome]
GPI-anchor remodeling (M00983)
